HL.SW.v1.0.G004221 targets
Humulus lupulus, PlantRegMap

Method: promoter scan with the factor's binding motif, no further support

Genes with the motif in their promoter (347):
HL.SW.v1.0.G000115, HL.SW.v1.0.G000148, HL.SW.v1.0.G000264, HL.SW.v1.0.G000472, HL.SW.v1.0.G000685, HL.SW.v1.0.G000861, HL.SW.v1.0.G000910, HL.SW.v1.0.G001012, HL.SW.v1.0.G001303, HL.SW.v1.0.G001354, HL.SW.v1.0.G001569, HL.SW.v1.0.G001744, HL.SW.v1.0.G001931, HL.SW.v1.0.G001975, HL.SW.v1.0.G002675, HL.SW.v1.0.G002763, HL.SW.v1.0.G002829, HL.SW.v1.0.G003102, HL.SW.v1.0.G003208, HL.SW.v1.0.G003450, HL.SW.v1.0.G003582, HL.SW.v1.0.G003606, HL.SW.v1.0.G003623, HL.SW.v1.0.G003624, HL.SW.v1.0.G003643,
HL.SW.v1.0.G003700, HL.SW.v1.0.G003792, HL.SW.v1.0.G003793, HL.SW.v1.0.G003806, HL.SW.v1.0.G003892, HL.SW.v1.0.G004162, HL.SW.v1.0.G004246, HL.SW.v1.0.G004355, HL.SW.v1.0.G004412, HL.SW.v1.0.G004582, HL.SW.v1.0.G004815, HL.SW.v1.0.G004953, HL.SW.v1.0.G004969, HL.SW.v1.0.G005054, HL.SW.v1.0.G005060, HL.SW.v1.0.G005216, HL.SW.v1.0.G005220, HL.SW.v1.0.G005458, HL.SW.v1.0.G005461, HL.SW.v1.0.G005584, HL.SW.v1.0.G006249, HL.SW.v1.0.G006266, HL.SW.v1.0.G006455, HL.SW.v1.0.G006481, HL.SW.v1.0.G006742,
HL.SW.v1.0.G006753, HL.SW.v1.0.G007073, HL.SW.v1.0.G007244, HL.SW.v1.0.G007252, HL.SW.v1.0.G007260, HL.SW.v1.0.G007379, HL.SW.v1.0.G007458, HL.SW.v1.0.G007649, HL.SW.v1.0.G007781, HL.SW.v1.0.G007882, HL.SW.v1.0.G007972, HL.SW.v1.0.G008196, HL.SW.v1.0.G008206, HL.SW.v1.0.G008561, HL.SW.v1.0.G008686, HL.SW.v1.0.G008692, HL.SW.v1.0.G008739, HL.SW.v1.0.G008928, HL.SW.v1.0.G009037, HL.SW.v1.0.G009349, HL.SW.v1.0.G009483, HL.SW.v1.0.G009887, HL.SW.v1.0.G009943, HL.SW.v1.0.G009944, HL.SW.v1.0.G009996,
HL.SW.v1.0.G010008, HL.SW.v1.0.G010100, HL.SW.v1.0.G010304, HL.SW.v1.0.G010325, HL.SW.v1.0.G010531, HL.SW.v1.0.G010763, HL.SW.v1.0.G011061, HL.SW.v1.0.G011188, HL.SW.v1.0.G011486, HL.SW.v1.0.G011511, HL.SW.v1.0.G011512, HL.SW.v1.0.G011604, HL.SW.v1.0.G011677, HL.SW.v1.0.G011872, HL.SW.v1.0.G011920, HL.SW.v1.0.G012116, HL.SW.v1.0.G012119, HL.SW.v1.0.G012151, HL.SW.v1.0.G012186, HL.SW.v1.0.G012455, HL.SW.v1.0.G013016, HL.SW.v1.0.G013094, HL.SW.v1.0.G013315, HL.SW.v1.0.G013605, HL.SW.v1.0.G013806,
HL.SW.v1.0.G013895, HL.SW.v1.0.G014101, HL.SW.v1.0.G014200, HL.SW.v1.0.G014221, HL.SW.v1.0.G014373, HL.SW.v1.0.G014549, HL.SW.v1.0.G014551, HL.SW.v1.0.G014787, HL.SW.v1.0.G014797, HL.SW.v1.0.G014807, HL.SW.v1.0.G014867, HL.SW.v1.0.G014885, HL.SW.v1.0.G014900, HL.SW.v1.0.G014958, HL.SW.v1.0.G015176, HL.SW.v1.0.G015194, HL.SW.v1.0.G015279, HL.SW.v1.0.G015280, HL.SW.v1.0.G015288, HL.SW.v1.0.G015329, HL.SW.v1.0.G015349, HL.SW.v1.0.G015380, HL.SW.v1.0.G015603, HL.SW.v1.0.G015720, HL.SW.v1.0.G015768,
HL.SW.v1.0.G015858, HL.SW.v1.0.G015868, HL.SW.v1.0.G015913, HL.SW.v1.0.G016221, HL.SW.v1.0.G016416, HL.SW.v1.0.G016556, HL.SW.v1.0.G016618, HL.SW.v1.0.G016803, HL.SW.v1.0.G016892, HL.SW.v1.0.G016986, HL.SW.v1.0.G017251, HL.SW.v1.0.G017355, HL.SW.v1.0.G017416, HL.SW.v1.0.G017814, HL.SW.v1.0.G017824, HL.SW.v1.0.G017915, HL.SW.v1.0.G017976, HL.SW.v1.0.G018000, HL.SW.v1.0.G018058, HL.SW.v1.0.G018548, HL.SW.v1.0.G018855, HL.SW.v1.0.G018905, HL.SW.v1.0.G018972, HL.SW.v1.0.G019297, HL.SW.v1.0.G019694,
HL.SW.v1.0.G020003, HL.SW.v1.0.G020119, HL.SW.v1.0.G020196, HL.SW.v1.0.G020232, HL.SW.v1.0.G020317, HL.SW.v1.0.G020403, HL.SW.v1.0.G020500, HL.SW.v1.0.G020622, HL.SW.v1.0.G020751, HL.SW.v1.0.G020825, HL.SW.v1.0.G020895, HL.SW.v1.0.G021116, HL.SW.v1.0.G021242, HL.SW.v1.0.G021691, HL.SW.v1.0.G022088, HL.SW.v1.0.G022133, HL.SW.v1.0.G022390, HL.SW.v1.0.G022557, HL.SW.v1.0.G022701, HL.SW.v1.0.G022704, HL.SW.v1.0.G022821, HL.SW.v1.0.G022871, HL.SW.v1.0.G022923, HL.SW.v1.0.G023013, HL.SW.v1.0.G023266,
HL.SW.v1.0.G023764, HL.SW.v1.0.G023777, HL.SW.v1.0.G023878, HL.SW.v1.0.G023932, HL.SW.v1.0.G023943, HL.SW.v1.0.G023972, HL.SW.v1.0.G024339, HL.SW.v1.0.G024406, HL.SW.v1.0.G024471, HL.SW.v1.0.G024746, HL.SW.v1.0.G025152, HL.SW.v1.0.G025157, HL.SW.v1.0.G025163, HL.SW.v1.0.G025453, HL.SW.v1.0.G025509, HL.SW.v1.0.G025612, HL.SW.v1.0.G025640, HL.SW.v1.0.G025647, HL.SW.v1.0.G025725, HL.SW.v1.0.G025960, HL.SW.v1.0.G025982, HL.SW.v1.0.G026157, HL.SW.v1.0.G026277, HL.SW.v1.0.G026278, HL.SW.v1.0.G026431,
HL.SW.v1.0.G026435, HL.SW.v1.0.G026577, HL.SW.v1.0.G027049, HL.SW.v1.0.G027109, HL.SW.v1.0.G027529, HL.SW.v1.0.G027593, HL.SW.v1.0.G027728, HL.SW.v1.0.G027853, HL.SW.v1.0.G027947, HL.SW.v1.0.G028016, HL.SW.v1.0.G028150, HL.SW.v1.0.G028341, HL.SW.v1.0.G028373, HL.SW.v1.0.G028738, HL.SW.v1.0.G028824, HL.SW.v1.0.G029143, HL.SW.v1.0.G029196, HL.SW.v1.0.G029444, HL.SW.v1.0.G029516, HL.SW.v1.0.G029517, HL.SW.v1.0.G029598, HL.SW.v1.0.G029698, HL.SW.v1.0.G029699, HL.SW.v1.0.G029795, HL.SW.v1.0.G030103,
HL.SW.v1.0.G030384, HL.SW.v1.0.G030633, HL.SW.v1.0.G030883, HL.SW.v1.0.G030973, HL.SW.v1.0.G030995, HL.SW.v1.0.G031178, HL.SW.v1.0.G031408, HL.SW.v1.0.G031453, HL.SW.v1.0.G031702, HL.SW.v1.0.G031964, HL.SW.v1.0.G032046, HL.SW.v1.0.G032323, HL.SW.v1.0.G032511, HL.SW.v1.0.G032516, HL.SW.v1.0.G032701, HL.SW.v1.0.G032857, HL.SW.v1.0.G033002, HL.SW.v1.0.G033324, HL.SW.v1.0.G033446, HL.SW.v1.0.G033489, HL.SW.v1.0.G033534, HL.SW.v1.0.G033597, HL.SW.v1.0.G033691, HL.SW.v1.0.G033749, HL.SW.v1.0.G033784,
HL.SW.v1.0.G033968, HL.SW.v1.0.G034166, HL.SW.v1.0.G034419, HL.SW.v1.0.G034431, HL.SW.v1.0.G034719, HL.SW.v1.0.G034898, HL.SW.v1.0.G034902, HL.SW.v1.0.G034935, HL.SW.v1.0.G035189, HL.SW.v1.0.G035232, HL.SW.v1.0.G035283, HL.SW.v1.0.G035292, HL.SW.v1.0.G035389, HL.SW.v1.0.G035421, HL.SW.v1.0.G035631, HL.SW.v1.0.G036138, HL.SW.v1.0.G036172, HL.SW.v1.0.G036251, HL.SW.v1.0.G036263, HL.SW.v1.0.G036266, HL.SW.v1.0.G036597, HL.SW.v1.0.G036697, HL.SW.v1.0.G036828, HL.SW.v1.0.G036854, HL.SW.v1.0.G037049,
HL.SW.v1.0.G037256, HL.SW.v1.0.G037318, HL.SW.v1.0.G037319, HL.SW.v1.0.G037324, HL.SW.v1.0.G037380, HL.SW.v1.0.G037468, HL.SW.v1.0.G037503, HL.SW.v1.0.G037571, HL.SW.v1.0.G037572, HL.SW.v1.0.G037649, HL.SW.v1.0.G037815, HL.SW.v1.0.G038028, HL.SW.v1.0.G038266, HL.SW.v1.0.G038369, HL.SW.v1.0.G038683, HL.SW.v1.0.G038867, HL.SW.v1.0.G038932, HL.SW.v1.0.G039010, HL.SW.v1.0.G039037, HL.SW.v1.0.G039313, HL.SW.v1.0.G039329, HL.SW.v1.0.G039625, HL.SW.v1.0.G039637, HL.SW.v1.0.G039868, HL.SW.v1.0.G039977,
HL.SW.v1.0.G040046, HL.SW.v1.0.G040055, HL.SW.v1.0.G040134, HL.SW.v1.0.G040371, HL.SW.v1.0.G040398, HL.SW.v1.0.G040556, HL.SW.v1.0.G040622, HL.SW.v1.0.G040933, HL.SW.v1.0.G040976, HL.SW.v1.0.G041020, HL.SW.v1.0.G041173, HL.SW.v1.0.G041301, HL.SW.v1.0.G041423, HL.SW.v1.0.G041429, HL.SW.v1.0.G041775, HL.SW.v1.0.G041846, HL.SW.v1.0.G041847, HL.SW.v1.0.G041949, HL.SW.v1.0.G042119, HL.SW.v1.0.G042225, HL.SW.v1.0.G042448, HL.SW.v1.0.G042742, HL.SW.v1.0.G042785, HL.SW.v1.0.G043055, HL.SW.v1.0.G043198,
HL.SW.v1.0.G043293, HL.SW.v1.0.G043329, HL.SW.v1.0.G043402, HL.SW.v1.0.G043528, HL.SW.v1.0.G044288, HL.SW.v1.0.G044389, HL.SW.v1.0.G044486, HL.SW.v1.0.G044530, HL.SW.v1.0.G044577, HL.SW.v1.0.G044922, HL.SW.v1.0.G045192, HL.SW.v1.0.G045319, HL.SW.v1.0.G045332, HL.SW.v1.0.G045539, HL.SW.v1.0.G045555, HL.SW.v1.0.G045738, HL.SW.v1.0.G045755, HL.SW.v1.0.G045883, HL.SW.v1.0.G046173, HL.SW.v1.0.G046352, HL.SW.v1.0.G046441, HL.SW.v1.0.G046527
